Starch and sucrose metabolism in Bifidobacterium actinocoloniiforme DSM 22766
Subsystem of EMBL GEMs Bifidobacterium actinocoloniiforme DSM 22766, a genome-scale metabolic model of Bifidobacterium actinocoloniiforme DSM 22766. It holds 3 reactions and 4 genes.
The model file names no subsystems; reactions are grouped by the subsystem or pathway that their identifiers have in BiGG, VMH, KEGG or MetaCyc, so a group may be only a fragment of its pathway.

1. Beta-glucosidase, EC 3.2.1.74
   H2O + Cellobiose -> 2 D-Glucose  (cytosol)
   Genes: WP_033503879.1 or WP_051905412.1

2. Alpha glucosidase, EC 3.2.1.20
   H2O + Maltose -> 2 D-Glucose  (cytosol)
   Genes: WP_033504829.1

3. Maltose phosphorylase, EC 2.4.1.8
   Maltose + Phosphate -> D-Glucose + Beta D Glucose 1 phosphate  (cytosol)
   Genes: WP_051905468.1